Organism: Candidatus Thiodiazotropha endolucinida. Proteins placed by automatic annotation (unreviewed entries).

Member: anhydro-N-acetylmuramic acid kinase (EC 2.7.1.170). Genes: anmK (CODIS_22160, A0A7Z0VLQ7)
  1,6-anhydro-N-acetyl-beta-muramate + ATP + H2O = N-acetyl-D-muramate 6-phosphate + ADP + H(+) [RHEA:24952]
Member: UDP-N-acetylmuramate L-alanyl-gamma-D-glutamyl-meso-2,6-diaminoheptanedioate ligase (EC 6.3.2.45). Genes: mpl (CODIS_06730, A0A7Z0VPN9)
  UDP-N-acetyl-alpha-D-muramate + L-alanyl-gamma-D-glutamyl-meso-2,6-diaminopimelate + ATP = UDP-N-acetyl-alpha-D-muramoyl-L-alanyl-gamma-D-glutamyl-meso-2,6-diaminopimelate + ADP + phosphate + H(+) [RHEA:29563]
Other members. Genes: nagZ (CODIS_26550, A0A7Z0VK76)

Pathway: peptidoglycan recycling (cell wall biogenesis) in Candidatus Thiodiazotropha endolucinida.
